Organism: Aquilegia oxysepala
Source: MapMan bin assignment (PLAZA 5.0)

Genes assigned to this bin (3):
- Aqoxy1G00193_Aqoxy1G00194
- Aqoxy5G03487
- Aqoxy7G04077

MapMan bin: Phytohormone action > jasmonic acid > biosynthesis > 13-lipoxygenase (LOX)
Identifier: 11.7.1.2
Parent bin: Phytohormone action > jasmonic acid > biosynthesis
